Glyoxylate and dicarboxylate metabolism - Sedimentisphaera salicampi
KEGG pathway pbp00630
Organism: Sedimentisphaera salicampi (Prokaryotes > Bacteria > Planctomycetota > Sedimentisphaera)
Derived from the reference map by orthology, which does not show that the pathway is active here.
Class: Metabolism > Carbohydrate metabolism

Reactions
  2-Phosphoglycolate => Glycolate. 2-Phosphoglycolate + H2O <=> Glycolate + Orthophosphate (R01334, EC 3.1.3.18). Catalysed by phosphoglycolate phosphatase: gph (STSP1_01261).
  Glycine => L-Serine. 5,10-Methylenetetrahydrofolate + Glycine + H2O <=> Tetrahydrofolate + L-Serine (R00945, EC 2.1.2.1). Catalysed by glycine hydroxymethyltransferase: glyA (STSP1_02131).
  Glycine => Ammonia. Glycine + Tetrahydrofolate + NAD+ <=> 5,10-Methylenetetrahydrofolate + Ammonia + CO2 + NADH + H+ (R01221, EC 1.4.1.27). Catalysed by dihydrolipoyl dehydrogenase: lpd (STSP1_01836), pdhD (STSP1_02310); glycine cleavage system T protein (aminomethyltransferase): gcvT (STSP1_02298).
  Acetyl-CoA + Oxaloacetate <=> Citrate. Citrate + CoA <=> Acetyl-CoA + H2O + Oxaloacetate (R00351, EC 2.3.3.1, 2.3.3.5). Catalysed by citrate synthase: prpC1 (STSP1_00359).
  Citrate <=> cis-Aconitate. Citrate <=> cis-Aconitate + H2O (R01325, EC 4.2.1.3). Catalysed by aconitate hydratase: hacA (STSP1_02356).
  cis-Aconitate <=> Isocitrate. Isocitrate <=> cis-Aconitate + H2O (R01900, EC 4.2.1.3). Catalysed by aconitate hydratase: hacA.
  L-Glutamate => L-Glutamine. ATP + L-Glutamate + Ammonia <=> ADP + Orthophosphate + L-Glutamine (R00253, EC 6.3.1.2). Catalysed by glutamine synthetase: glnA (STSP1_01520).
  Acetate => Acetyl-CoA. ATP + Acetate + CoA <=> AMP + Diphosphate + Acetyl-CoA (R00235, EC 6.2.1.1). Catalysed by acetyl-CoA synthetase: acsA (STSP1_00301).
  4-Hydroxy-2-oxoglutarate <=> Pyruvate + Glyoxylate (R00470, EC 4.1.3.42). Catalysed by 2-dehydro-3-deoxyphosphogluconate aldolase / (4S)-4-hydroxy-2-oxoglutarate aldolase: kdgA (STSP1_00067), eda (STSP1_01348).
